# Pou4f3
Organism: Mus musculus (translated from human by orthology)
Evidence: text mining, prediction, high-throughput screens or automatic expansion of pathway diagrams; not curated as such by hand
Identifier: Q63955
Protein name: POU domain, class 4, transcription factor 3

Text-mined or predicted regulation:
Pou4f1 (POU domain, class 4, transcription factor 1) induces transcription of Pou4f3 [GEREDB; PMID 8876243]
Pou4f2 (POU domain, class 4, transcription factor 2) induces transcription of Pou4f3 [ExTRI; PMID 7852360]
Yy1 (Transcriptional repressor protein YY1) induces transcription of Pou4f3 [ExTRI; PMID 21858141]
Transcription factors without a cited paper, each regulates transcription of Pou4f3: Cbx2 [ReMap, DoRothEA confidence D]; Ctbp2, Suz12, Tcf12 [ENCODE-proximal]; Ctcf, Foxa1 [PAZAR, DoRothEA confidence D]